Oxidative phosphorylation in Vibrio celticus

Class: Energy metabolism. Proteins placed by automatic annotation (unreviewed entries).

Member: cytochrome-c oxidase (EC 7.1.1.9). Genes: ctaD (VCE7224_01175, A0A1C3JBG8), VCE7224_01851 (A0A1C3JDD6), VCE7224_04022 (A0A1C3JJK8)
  4 Fe(II)-[cytochrome c] + O2 + 8 H(+)(in) = 4 Fe(III)-[cytochrome c] + 2 H2O + 4 H(+)(out) [RHEA:11436]
Other members. Genes: ccoP2 (VCE7224_04019, A0A1C3JJH6)
